# Protein biosynthesis > translation initiation > Pre-Initiation Complex (PIC) module > eIF2 Met-tRNA binding factor activity > eIF2 Met-tRNA binding factor complex > component eIF2-gamma

Organism: Daucus carota
Source: MapMan bin assignment (PLAZA 5.0)

Genes assigned to this bin (2):
- DCAR_002471
- DCAR_023289

Identifier: 17.4.1.2.1.3
Parent bin: Protein biosynthesis > translation initiation > Pre-Initiation Complex (PIC) module > eIF2 Met-tRNA binding factor activity > eIF2 Met-tRNA binding factor complex
